Organism: Saccharothrix syringae. Proteins placed by automatic annotation (unreviewed entries).

Other members. Genes: EKG83_00510 (A0A5Q0GQD3)

Pathway: L-phenylalanine degradation (amino-acid degradation) in Saccharothrix syringae.
